Purine nucleoside salvage in Paenilisteria rocourtiae

Class: Purine metabolism. Proteins placed by automatic annotation (unreviewed entries).

Member: purine-nucleoside phosphorylase (EC 2.4.2.1). Genes: DFP96_11622 (A0A4R6ZG72), DFP96_101279 (A0A4R6ZS01)
  a purine 2'-deoxy-D-ribonucleoside + phosphate = a purine nucleobase + 2-deoxy-alpha-D-ribose 1-phosphate [RHEA:36431]
